A KEGG organism pathway
Organism: Thermotoga maritima MSB8 (Prokaryotes > Bacteria > Thermotogota > Thermotoga)
Genes are placed on KEGG's reference pathway by orthology. The organism may not use every step.

## Reactions
L-Aspartate => 4-Phospho-L-aspartate. ATP + L-Aspartate <=> ADP + 4-Phospho-L-aspartate (R00480, EC 2.7.2.4). Catalysed by aspartate kinase: THEMA_06710; bifunctional aspartokinase / homoserine dehydrogenase 1: THEMA_01940.
Pyruvate + L-Aspartate 4-semialdehyde => (2S,4S)-4-Hydroxy-2,3,4,5-tetrahydrodipicolinate. L-Aspartate 4-semialdehyde + Pyruvate <=> (2S,4S)-4-Hydroxy-2,3,4,5-tetrahydrodipicolinate + H2O (R10147, EC 4.3.3.7). Catalysed by 4-hydroxy-tetrahydrodipicolinate synthase: THEMA_06695.
(2S,4S)-4-Hydroxy-2,3,4,5-tetrahydrodipicolinate => 2,3,4,5-Tetrahydrodipicolinate. 2,3,4,5-Tetrahydrodipicolinate + NAD+ + H2O <=> (2S,4S)-4-Hydroxy-2,3,4,5-tetrahydrodipicolinate + NADH + H+ (R04198, EC 1.17.1.8). Catalysed by 4-hydroxy-tetrahydrodipicolinate reductase: THEMA_06700.
(2S,4S)-4-Hydroxy-2,3,4,5-tetrahydrodipicolinate => 2,3,4,5-Tetrahydrodipicolinate. 2,3,4,5-Tetrahydrodipicolinate + NADP+ + H2O <=> (2S,4S)-4-Hydroxy-2,3,4,5-tetrahydrodipicolinate + NADPH + H+ (R04199, EC 1.17.1.8). Catalysed by 4-hydroxy-tetrahydrodipicolinate reductase: THEMA_06700.

## Other genes on the map
THEMA_06685: aspartate-semialdehyde dehydrogenase [K00133; EC 1.2.1.11]

The pathway described above: Monobactam biosynthesis - Thermotoga maritima MSB8
KEGG pathway tmi00261
Class: Metabolism > Biosynthesis of other secondary metabolites
